One subsystem of EMBL GEMs Algibacter aquaticus SK 16, a genome-scale metabolic model of Algibacter aquaticus SK 16: 19 reactions and 21 genes.
The model file names no subsystems; reactions are grouped by the subsystem or pathway that their identifiers have in BiGG, VMH, KEGG or MetaCyc, so a group may be only a fragment of its pathway.

1. Enolase, EC 4.2.1.11
   D-Glycerate 2-phosphate <=> H2O + Phosphoenolpyruvate  (cytosol)
   Genes: WP_069831936.1

2. Pyruvate kinase, EC 2.7.1.40
   ADP + H+ + Phosphoenolpyruvate => ATP + Pyruvate  (cytosol)
   Genes: WP_069829016.1 or WP_069829019.1

3. Glucose-1-phosphatase, EC 3.1.3.10
   D-Glucose 1-phosphate + H2O => D-Glucose + Phosphate  (periplasm)
   Genes: WP_069829126.1

4. Hexokinase (D-glucose:ATP), EC 2.7.1.2
   ATP + D-Glucose => ADP + D-Glucose 6-phosphate + H+  (cytosol)

5. Glucose-6-phosphate isomerase, EC 5.3.1.9
   D-Glucose 6-phosphate <=> D-Fructose 6-phosphate  (cytosol)
   Genes: WP_069828792.1

6. Phosphofructokinase, EC 2.7.1.11
   ATP + D-Fructose 6-phosphate => ADP + D-Fructose 1,6-bisphosphate + H+  (cytosol)
   Genes: WP_069830618.1

7. Fructose-bisphosphate aldolase, EC 4.1.2.13
   D-Fructose 1,6-bisphosphate <=> Dihydroxyacetone phosphate + Glyceraldehyde 3-phosphate  (cytosol)
   Genes: WP_069830908.1

8. Triose-phosphate isomerase, EC 5.3.1.1
   Dihydroxyacetone phosphate <=> Glyceraldehyde 3-phosphate  (cytosol)
   Genes: WP_069829453.1 or WP_069831073.1

9. Glyceraldehyde-3-phosphate dehydrogenase, EC 1.2.1.59
   Glyceraldehyde 3-phosphate + NAD+ + Phosphate <=> 3-Phospho-D-glyceroyl phosphate + H+ + NADH  (cytosol)
   Genes: WP_069829267.1 or WP_069830619.1 or WP_069831464.1

10. Glyceraldehyde-3-phosphate dehydrogenase (NAD(P)+) (phosphorylating), EC 1.2.1.59
   3-Phospho-D-glyceroyl phosphate + H+ + NADPH => Glyceraldehyde 3-phosphate + NADP+ + Phosphate  (cytosol)
   Genes: WP_069829267.1

11. Phosphoglycerate kinase, EC 2.7.2.3
   3-Phospho-D-glycerate + ATP <=> 3-Phospho-D-glyceroyl phosphate + ADP  (cytosol)
   Genes: WP_069831073.1

12. Fructose-bisphosphatase, EC 3.1.3.11
   D-Fructose 1,6-bisphosphate + H2O => D-Fructose 6-phosphate + Phosphate  (cytosol)
   Genes: WP_069828890.1

13. PEPCK re, EC 4.1.1.32
   GTP + Oxaloacetate => CO2 + GDP + Phosphoenolpyruvate  (cytosol)
   Genes: WP_069828450.1

14. Phosphoglycerate mutase, EC 5.4.2.12
   D-Glycerate 2-phosphate <=> 3-Phospho-D-glycerate  (cytosol)
   Genes: WP_069829320.1 or WP_069830646.1

15. 1,4-alpha-glucan branching enzyme (glycogen -> bglycogen), EC 2.4.1.18
   Glycogen => Branching glycogen  (cytosol)
   Genes: WP_069829127.1

16. Glycogen debranching enzyme (bglycogen -> glycogen), EC 2.4.1.18
   Branching glycogen => Glycogen  (cytosol)

17. Glycogen phosphorylase
   Glycogen + Phosphate => D-Glucose 1-phosphate  (cytosol)
   Genes: WP_069829127.1 or WP_069830248.1

18. Glucose-1-phosphate adenylyltransferase, EC 2.7.7.27
   ATP + D-Glucose 1-phosphate + H+ => ADPglucose + Diphosphate  (cytosol)
   Genes: WP_069829126.1

19. Glycogen synthase (ADPGlc), EC 2.4.1.21
   ADPglucose => ADP + Glycogen + H+  (cytosol)
   Genes: WP_069828818.1 or WP_069829125.1 or WP_069830633.1

Genes: WP_069831936.1, WP_069830908.1, WP_069828890.1, WP_069829126.1, WP_069829267.1, WP_069830619.1, WP_069831464.1, WP_069829127.1, WP_069830248.1, WP_069828818.1, WP_069829125.1, WP_069830633.1, WP_069828450.1, WP_069830618.1, WP_069828792.1, WP_069831073.1, WP_069829320.1, WP_069830646.1, WP_069829016.1, WP_069829019.1, WP_069829453.1

Subsystem: Glycolysis / Gluconeogenesis